A KEGG organism pathway
Organism: Acidithiobacillus sp. YTS05 (Prokaryotes > Bacteria > other Pseudomonadota > Acidithiobacillus)
Projected from a reference pathway through KEGG orthologs, so not all of it need apply to this organism.

[Reactions]
* Oxaloacetate + Propanoyl-CoA <=> 2-Methylcitrate. 2-Methylcitrate + CoA <=> Propanoyl-CoA + Oxaloacetate + H2O (R00931, EC 2.3.3.5). Catalysed by 2-methylcitrate synthase: MQE22_12150.
* (Z)-But-2-ene-1,2,3-tricarboxylate <=> (2S,3R)-3-Hydroxybutane-1,2,3-tricarboxylate. (2S,3R)-3-Hydroxybutane-1,2,3-tricarboxylate <=> (Z)-But-2-ene-1,2,3-tricarboxylate + H2O (R04425, EC 4.2.1.99). Catalysed by aconitate hydratase A / 2-methylisocitrate dehydratase: MQE22_02370.
* Propanoyl-CoA <=> Propionyladenylate. Propionyladenylate + CoA <=> AMP + Propanoyl-CoA (R00926, EC 6.2.1.1). Catalysed by acetyl-CoA synthetase: acs (MQE22_05230).
* Propionyladenylate <=> Propanoate. ATP + Propanoate <=> Diphosphate + Propionyladenylate (R01354, EC 6.2.1.1). Catalysed by acetyl-CoA synthetase: acs.
* Enzyme N6-(dihydrolipoyl)lysine => Enzyme N6-(lipoyl)lysine. Enzyme N6-(dihydrolipoyl)lysine + NAD+ <=> Enzyme N6-(lipoyl)lysine + NADH + H+ (R07618, EC 1.8.1.4). Catalysed by dihydrolipoyl dehydrogenase: MQE22_05260.
* Propanoate <=> Propanoyl phosphate. ATP + Propanoate <=> ADP + Propanoyl phosphate (R01353, EC 2.7.2.1). Catalysed by acetate kinase: MQE22_06825.
* 3-Oxopropanoate <=> beta-Alanine. L-Alanine + 3-Oxopropanoate <=> Pyruvate + beta-Alanine (R00907, EC 2.6.1.18). Catalysed by beta-alanine--pyruvate transaminase: MQE22_10510.
* Acetyl-CoA => Malonyl-CoA. ATP + Acetyl-CoA + HCO3- <=> ADP + Orthophosphate + Malonyl-CoA (R00742, EC 6.4.1.2). Catalysed by acetyl-CoA carboxylase, biotin carboxylase subunit: accC (MQE22_12455); acetyl-CoA carboxylase carboxyl transferase subunit alpha: MQE22_07325; acetyl-CoA carboxylase carboxyl transferase subunit beta: accD (MQE22_07700); acetyl-CoA carboxylase biotin carboxyl carrier protein: accB (MQE22_12460).
* Succinate <=> Succinyl-CoA. ATP + Succinate + CoA <=> ADP + Orthophosphate + Succinyl-CoA (R00405, EC 6.2.1.5). Catalysed by succinyl-CoA synthetase alpha subunit: sucD (MQE22_02390); succinyl-CoA synthetase beta subunit: sucC (MQE22_02380).

The pathway described above: Propanoate metabolism - Acidithiobacillus sp. YTS05
KEGG pathway aciy00640
Class: Metabolism > Carbohydrate metabolism
